Protein lipoylation via exogenous pathway in Reinekea thalattae

Class: Protein modification. Proteins placed by automatic annotation (unreviewed entries).

Sub-pathway: protein N(6)-(lipoyl)lysine from lipoate
Step 1 of 2: lipoate--protein ligase (EC 6.3.1.20). Genes: FME95_10110 (A0A5C8ZCX5)
  L-lysyl-[lipoyl-carrier protein] + (R)-lipoate + ATP = N(6)-[(R)-lipoyl]-L-lysyl-[lipoyl-carrier protein] + AMP + diphosphate + H(+) [RHEA:49288]
